Organism: Celeribacter indicus P73, genome GCF_000819565.1 (Alphaproteobacteria); 6 of 12 orthologous groups of one pathway present.

- MenH, 2-succinyl-6-hydroxy-2,4-cyclohexadiene-1-carboxylate synthase (COG0596; EC 4.2.99.20): P73_RS01290 (WP_043868122.1, 325 aa), P73_RS04265 (WP_043868610.1, 262 aa), P73_RS04435 (WP_043868637.1, 260 aa), P73_RS05680 (WP_043868831.1, 279 aa), P73_RS06600 (WP_043868980.1, 261 aa), P73_RS06605 (WP_043868981.1, 280 aa), P73_RS08700 (WP_052453124.1, 278 aa), P73_RS10220 (WP_043869486.1, 322 aa), P73_RS17810 (WP_043870614.1, 237 aa), P73_RS17815 (WP_043870615.1, 247 aa), P73_RS19635 (WP_139267165.1, 258 aa), P73_RS23845 (WP_043872339.1, 236 aa), P73_RS23850 (WP_052453657.1, 310 aa), P73_RS26495 (WP_052453219.1, 88 aa), P73_RS26500 (WP_052453220.1, 176 aa)
  5-enolpyruvoyl-6-hydroxy-2-succinyl-cyclohex-3-ene-1-carboxylate = (1R,6R)-6-hydroxy-2-succinyl-cyclohexa-2,4-diene-1-carboxylate + pyruvate
- MenE/FadK, O-succinylbenzoic acid-CoA ligase (COG0318; EC 6.2.1.26): P73_RS01715 (WP_245629219.1, 480 aa), P73_RS04685 (WP_043868681.1, 633 aa), P73_RS07450 (WP_043869110.1, 605 aa), P73_RS22445 (WP_043872150.1, 540 aa)
  2-succinylbenzoate + ATP + CoA = 2-succinylbenzoyl-CoA + AMP + diphosphate
- MenB, 1,4-dihydroxy-2-naphthoyl-CoA synthase (COG0447; EC 4.1.3.36): P73_RS22450 (WP_043872151.1, 259 aa), P73_RS22550 (WP_043872164.1, 268 aa)
  2-succinylbenzoyl-CoA + H(+) = 1,4-dihydroxy-2-naphthoyl-CoA + H2O
- FadM, 1,4-dihydroxy-2-naphthoyl-CoA hydrolase (COG0824; EC 3.1.2.28): P73_RS00145 (WP_043867931.1, 181 aa), P73_RS00925 (WP_043868065.1, 134 aa), P73_RS06035 (WP_043868888.1, 129 aa), P73_RS16020 (WP_043871832.1, 162 aa), P73_RS22650 (WP_043872175.1, 289 aa), P73_RS22655 (WP_139267222.1, 280 aa)
  1,4-dihydroxy-2-naphthoyl-CoA + H2O = 1,4-dihydroxy-2-naphthoate + CoA + H(+)
- Add, 6-amino-6-deoxyfutalosine deaminase (COG1816; EC 3.5.4.40): P73_RS04490 (WP_043871383.1, 318 aa), P73_RS10765 (WP_043869557.1, 338 aa)
  6-amino-6-deoxyfutalosine + H2O + H(+) = futalosine + NH4(+)
- MtnN, Futalosine hydrolase (COG0775; EC 3.2.2.26): P73_RS01540 (WP_043868162.1, 494 aa)
  futalosine + H2O = dehypoxanthine futalosine + hypoxanthine
Not found in this genome: MenF (COG1169), MenD (COG1165), MenC (COG1441), MenA (COG1575), MqnA (COG1427), MqnD (COG2107)

Pathway or system: Menaquinone biosynthesis.
